Thymidylate biosynthesis in Tamlana carrageenivorans UJ94

Genome GCF_002893765.1 (Bacteroidota); 3 of 7 orthologous groups present.

- NrdD, Anaerobic ribonucleoside-triphosphate reductase (COG1328; EC 1.1.98.6): C1A40_RS04190 (WP_102994802.1, 598 aa), C1A40_RS04400 (WP_102994838.1, 424 aa)
  a ribonucleoside 5'-triphosphate + formate + H(+) = a 2'-deoxyribonucleoside 5'-triphosphate + CO2 + H2O
- Dut, dUTP pyrophosphatase (dUTPase) (COG0756; EC 3.6.1.23): C1A40_RS06165 (WP_102995135.1, 144 aa)
  dUTP + H2O = dUMP + diphosphate + H(+)
- ThyA, Thymidylate synthase (COG0207; EC 2.1.1.45): C1A40_RS09440 (WP_102995684.1, 274 aa), C1A40_RS14030 (WP_102996445.1, 211 aa), C1A40_RS18415 (WP_241910523.1, 126 aa)
  dUMP + (6R)-5,10-methylene-5,6,7,8-tetrahydrofolate = 7,8-dihydrofolate + dTMP
Not found in this genome: Dcd (COG0717), Dut2 (COG4508), ThyX (COG1351), Tmk (COG0125)
